One subsystem of 2589786.3 (emmamglass/ProbioticsAndWomensHealth), a genome-scale metabolic model of Streptococcus shenyangsis: 13 reactions and 15 genes.
The model file names no subsystems; reactions are grouped by the subsystem or pathway that their identifiers have in BiGG, VMH, KEGG or MetaCyc, so a group may be only a fragment of its pathway.
Gene identifiers with a prefix, such as sgw:D7D53_03160, appear to be sequence matches in KEGG and can belong to other species.

- H2O + NAD + L-Alanine ⇌ NADH + NH3 + Pyruvate + H+ in the cytosol. L-Alanine:NAD+ oxidoreductase (deaminating) (EC 1.4.1.1), encoded by sgw:D7D53_03160.
- 2-Oxoglutarate + L-Alanine ⇌ Pyruvate + L-Glutamate in the cytosol. ALT (EC 2.6.1.2), encoded by smb:smi_0289.
- H2O + NADP + L-Glutamate ⇌ NADPH + NH3 + 2-Oxoglutarate + H+ in the cytosol. Glutamate Dehydrogenase 2 (EC 1.4.1.3, 1.4.1.4), encoded by sgw:D7D53_05110 or pspo:PSPO_a1295 or poc:NCTC13071_01678.
- NADP + 2 L-Glutamate ⇌ NADPH + 2-Oxoglutarate + L-Glutamine + H+ in the cytosol. GOGAT (EC 1.4.1.13), encoded by pspo:PSPO_a1295 or poc:NCTC13071_01678.
- H2O + L-Glutamine → NH3 + L-Glutamate in the cytosol. GLUN (EC 3.5.1.2, 3.5.1.38, 6.3.5.4), encoded by smb:smi_1233 or haxi:HAALTHF_04080n or std:SPPN_06340.
- L-Glutamine + D-fructose-6-phosphate ⇌ L-Glutamate + D-Glucosamine phosphate in the cytosol. Glucosamine--Fructose-6-Phosphate Aminotransferase (Isomerizing) (EC 2.6.1.16), encoded by lfb:C1X05_09295 or sgw:D7D53_00155.
- ATP + NH3 + L-Glutamate → ADP + Phosphate + L-Glutamine + H+ in the cytosol. Glutamate-Ammonia Ligase (EC 6.3.1.2), encoded by sor:SOR_0365.
- 2 H2O + NAD + 1-Pyrroline-5-carboxylate ⇌ NADH + L-Glutamate + H+ in the cytosol. 1-Pyrroline-5-Carboxylate Dehydrogenase (EC 1.5.1.12), no gene assigned.
- L-Asparagine + 2-Oxo acid ⇌ 2-Oxosuccinamate + L-Amino acid in the cytosol. L-Asparagine:2-oxo-acid aminotransferase (EC 2.6.1.14), encoded by smb:smi_1527.
- H2O + L-Asparagine → NH3 + L-Aspartate in the cytosol. ASNN (EC 3.5.1.1, 3.5.1.38), encoded by lec:LGMK_02530 or spn:SP_1998.
- ATP + NH3 + L-Aspartate → PPi + AMP + 2 H+ + L-Asparagine in the cytosol. L-Aspartate:ammonia ligase (AMP-forming) (EC 6.3.1.1, 6.3.5.4), encoded by sgw:D7D53_07590.
- ATP + L-Aspartate + Citrulline → PPi + AMP + 2 H+ + L-Argininosuccinate in the cytosol. L-Citrulline:L-aspartate ligase (AMP-forming) (EC 6.3.4.5), no gene assigned.
- L-Argininosuccinate ⇌ L-Arginine + Fumarate in the cytosol. 2-(Nomega-L-arginino)succinate arginine-lyase (fumarate-forming) (EC 4.3.2.1), no gene assigned.

Genes: smb:smi_1527, lec:LGMK_02530, spn:SP_1998, sgw:D7D53_05110, pspo:PSPO_a1295, poc:NCTC13071_01678, smb:smi_1233, haxi:HAALTHF_04080n, std:SPPN_06340, lfb:C1X05_09295, sgw:D7D53_00155, sgw:D7D53_07590, sgw:D7D53_03160, sor:SOR_0365, smb:smi_0289

Subsystem: Alanine, aspartate and glutamate metabolism